Organism: Vespula vulgaris. Proteins placed by automatic annotation (unreviewed entries).

Sub-pathway: D-ribose 5-phosphate from beta-D-ribopyranose
Step 2 of 2: ribokinase (EC 2.7.1.15). Genes: HZH66_008642 (A0A834N2P2)
  D-ribose + ATP = D-ribose 5-phosphate + ADP + H(+) [RHEA:13697]

Pathway: D-ribose degradation (carbohydrate metabolism) in Vespula vulgaris.
